Organism: Pseudanabaena PCC 7367, genome GCF_000317065.1 (Cyanobacteriota); 9 of 12 orthologous groups of one pathway present.

- AtpA, FoF1-type ATP synthase, alpha subunit (COG0056; EC 7.1.2.2): PSE7367_RS11545 (WP_015165524.1, 505 aa)
  ATP + H2O + 4 H(+)(in) = ADP + phosphate + 5 H(+)(out)
- AtpD, FoF1-type ATP synthase, beta subunit (COG0055; EC 7.1.2.2): PSE7367_RS04390 (WP_015164157.1, 474 aa)
  ATP + H2O + 4 H(+)(in) = ADP + phosphate + 5 H(+)(out)
- AtpG, FoF1-type ATP synthase, gamma subunit (COG0224; EC 7.1.2.2): PSE7367_RS07870 (WP_015164840.1, 316 aa)
  ATP + H2O + 4 H(+)(in) = ADP + phosphate + 5 H(+)(out)
- AtpH, FoF1-type ATP synthase, delta subunit (COG0712; EC 7.1.2.2): PSE7367_RS11540 (WP_015165523.1, 185 aa)
  ATP + H2O + 4 H(+)(in) = ADP + phosphate + 5 H(+)(out)
- AtpC, FoF1-type ATP synthase, epsilon subunit (COG0355; EC 7.1.2.2): PSE7367_RS04395 (WP_015164158.1, 135 aa)
  ATP + H2O + 4 H(+)(in) = ADP + phosphate + 5 H(+)(out)
- AtpB, FoF1-type ATP synthase, membrane subunit a (COG0356; EC 7.1.2.2): PSE7367_RS11520 (WP_320056798.1, 248 aa)
  ATP + H2O + 4 H(+)(in) = ADP + phosphate + 5 H(+)(out)
- AtpF, FoF1-type ATP synthase, membrane subunit b or b' (COG0711; EC 7.1.2.2): PSE7367_RS11530 (WP_015165521.1, 160 aa), PSE7367_RS11535 (WP_015165522.1, 177 aa)
  ATP + H2O + 4 H(+)(in) = ADP + phosphate + 5 H(+)(out)
- AtpE, FoF1-type ATP synthase, membrane subunit c/Archaeal/vacuolar-type H+-ATPase, subunit K (COG0636; EC 7.1.2.2): PSE7367_RS11525 (WP_015165520.1, 82 aa)
  ATP + H2O + 4 H(+)(in) = ADP + phosphate + 5 H(+)(out)
- Atp1, FoF1-type ATP synthase subunit Atp1, cyanobacterial family (COG5756; EC 7.1.2.2): PSE7367_RS11515 (WP_015165518.1, 143 aa)
  ATP + H2O + 4 H(+)(in) = ADP + phosphate + 5 H(+)(out)
Not found in this genome: AtpI (COG3312), AtpZ (COG5336), AtpR (COG5757)

Pathway or system: FoF1-type ATP synthase.
